One subsystem of EMBL GEMs Legionella norrlandica LEGN, a genome-scale metabolic model of Legionella norrlandica LEGN: 9 reactions and 6 genes.
The model file names no subsystems; reactions are grouped by the subsystem or pathway that their identifiers have in BiGG, VMH, KEGG or MetaCyc, so a group may be only a fragment of its pathway.

- D-Glucose 6-phosphate + NADP+ <-> 6-phospho-D-glucono-1,5-lactone + H+ + NADPH in the cytosol. Glucose 6-phosphate dehydrogenase (EC 1.1.1.49), encoded by WP_035890150.1.
- 6-phospho-D-glucono-1,5-lactone + H2O -> 6-Phospho-D-gluconate + H+ in the cytosol. 6-phosphogluconolactonase (EC 3.1.1.31), encoded by WP_035890151.1.
- 6-Phospho-D-gluconate -> 2-Dehydro-3-deoxy-D-gluconate 6-phosphate + H2O in the cytosol. 6-phosphogluconate dehydratase (EC 4.2.1.12), encoded by WP_035890153.1.
- 2-Dehydro-3-deoxy-D-gluconate 6-phosphate -> Glyceraldehyde 3-phosphate + Pyruvate in the cytosol. 2-dehydro-3-deoxy-phosphogluconate aldolase (EC 4.1.2.55), encoded by WP_035891459.1.
- Glyceraldehyde 3-phosphate + Sedoheptulose 7-phosphate <-> D-Erythrose 4-phosphate + D-Fructose 6-phosphate in the cytosol. Transaldolase (EC 2.2.1.2), no gene assigned.
- D-Erythrose 4-phosphate + D-Xylulose 5-phosphate <-> D-Fructose 6-phosphate + Glyceraldehyde 3-phosphate in the cytosol. Transketolase (EC 2.2.1.1), no gene assigned.
- Alpha-D-Ribose 5-phosphate + D-Xylulose 5-phosphate <-> Glyceraldehyde 3-phosphate + Sedoheptulose 7-phosphate in the cytosol. Transketolase (EC 2.2.1.1), no gene assigned.
- D-Glucose 6-phosphate <-> Beta D glucose 6 phosphate in the cytosol. Glucose 6 phosphate isomerase (EC 5.3.1.9), encoded by WP_035888237.1.
- Alpha-D-Ribose 5-phosphate <-> D-Ribulose 5-phosphate in the cytosol. Ribose-5-phosphate isomerase (EC 5.3.1.6), encoded by WP_035890211.1.

Genes: WP_035891459.1, WP_035890153.1, WP_035890150.1, WP_035888237.1, WP_035890151.1, WP_035890211.1

Subsystem: Pentose phosphate pathway